Organism: Mus musculus (translated from human by orthology)

Regulation collected from pathway and interaction resources:
Tp53 (Cellular tumor antigen p53) represses transcription of [this gene product] [ExTRI, GEREDB, PAZAR, ReMap, TRRUST, DoRothEA confidence A; PMID 12163498, 15942793, 16734743, 20804603]

Target: Slc6a6
Identifier: O35316
Protein name: Sodium- and chloride-dependent taurine transporter